Organism: Physcomitrium patens
Source: MapMan bin assignment (MapMan store resource 542)

Systems (13):
pp3c11_1030v3.1, pp3c11_26130v3.1, pp3c15_10680v3.1, pp3c16_11510v3.1, pp3c17_11310v3.1, pp3c21_8300v3.1, pp3c22_100v3.1, pp3c27_2390v3.1, pp3c2_34270v3.1, pp3c4_26640v3.1, pp3c6_20720v3.1, pp3c8_970v3.1, pp3c9_40v3.1

Regulation (13):
pp3c5_28980v3.1, pp3c6_1960v3.1, pp3c3_31330v3.1, pp3c14_19470v3.1, pp3c25_14501v3.1, pp3c17_21620v3.1, pp3c7_3790v3.1, pp3c3_31350v3.1, pp3c25_14500v3.1, pp3c11_23000v3.1, pp3c24_1610v3.1, pp3c4_16270v3.1, pp3c12_4630v3.1

Metallochaperone activities (8):
pp3c10_3790v3.1, pp3c13_20400v3.1, pp3c14_10090v3.1, pp3c14_4780v3.1, pp3c16_11400v3.1, pp3c1_22120v3.1, pp3c2_13670v3.1, pp3c5_1480v3.1

Transport (41):
pp3c2_16170v3.1, pp3c20_1770v3.1, pp3c6_16280v3.1, pp3c7_10280v3.1, pp3c16_11060v3.1, pp3c27_4780v3.1, pp3c25_630v3.1, pp3c4_30710v3.1, pp3c6_16130v3.1, pp3c11_26180v3.1, pp3c25_7510v3.1, pp3c23_9990v3.1, pp3c2_25950v3.1, pp3c1_10690v3.1, pp3c25_40v3.1, pp3c6_11140v3.1, pp3c2_34540v3.1, pp3c19_16310v3.1, pp3c7_10350v3.1, pp3c11_22440v3.1, pp3c7_10340v3.1, pp3c3_30490v3.1, pp3c16_7270v3.1, pp3c2_37310v3.1, pp3c7_1360v3.1,
pp3c14_1830v3.1, pp3c25_1200v3.1, pp3c7_20820v3.1, pp3c2_20160v3.1, pp3c10_9500v3.1, pp3c1_21740v3.1, pp3c5_21200v3.1, pp3c4_30390v3.1, pp3c22_810v3.1, pp3c11_14920v3.1, pp3c10_1060v3.1, pp3c7_20710v3.1, pp3c27_4260v3.1, pp3c19_16800v3.1, pp3c20_5190v3.1, pp3c1_9680v3.1

MapMan bin: Nutrient uptake > transition metal homeostasis
Identifier: 25.4
Parent bin: Nutrient uptake
Child terms with annotated genes: Nutrient uptake > transition metal homeostasis > uptake systems (13); Nutrient uptake > transition metal homeostasis > regulation (13); Nutrient uptake > transition metal homeostasis > metallochaperone activities (8); Nutrient uptake > transition metal homeostasis > transport (41)
